A KEGG organism pathway
Organism: Mustela lutreola (European mink) (Eukaryotes > Animals > Mammals > Carnivora) (part 2 of 2)
Genes are placed on KEGG's reference pathway by orthology. The organism may not use every step.

[Genes]
  131821916: olfactory receptor 10T2-like [K04257]
  131821924: olfactory receptor 5P76-like [K04257]
  131821931: olfactory receptor 5M5-like [K04257]
  131821938: olfactory receptor 10A3-like [K04257]
  131821947: olfactory receptor 10A6 [K04257]
  131821955: LOW QUALITY PROTEIN: olfactory receptor 10A3-like [K04257]
  131822174: olfactory receptor 1D2-like [K04257]
  131822179: olfactory receptor 4B1-like [K04257]
  131822184: olfactory receptor 4B1-like [K04257]
  131822191: olfactory receptor 4X2-like [K04257]
  131822195: olfactory receptor 4X1-like [K04257]
  131822204: olfactory receptor 4B1-like [K04257]
  131822209: olfactory receptor 4C3D [K04257]
  131822213: olfactory receptor 4C3 [K04257]
  131822217: olfactory receptor 4C45-like [K04257]
  131822222: olfactory receptor 4C12 [K04257]
  131822226: olfactory receptor 4C46 [K04257]
  131822231: olfactory receptor 4A47 [K04257]
  131822234: olfactory receptor 4A47-like [K04257]
  131822242: olfactory receptor 4A47-like [K04257]
  131822248: olfactory receptor 4A47-like [K04257]
  131822258: olfactory receptor 4A15-like [K04257]
  131822290: olfactory receptor 4A15-like [K04257]
  131822306: olfactory receptor 4A16-like [K04257]
  131822338: olfactory receptor 4C3D-like [K04257]
  131822354: olfactory receptor 4C6-like [K04257]
  131822386: olfactory receptor 4C11-like [K04257]
  131822402: olfactory receptor 4A47-like [K04257]
  131822434: olfactory receptor 4A15-like [K04257]
  131822450: olfactory receptor 4C46-like [K04257]
  131822465: olfactory receptor 4C11-like [K04257]
  131822477: olfactory receptor 4A47-like [K04257]
  131822488: olfactory receptor 4A47-like [K04257]
  131822511: olfactory receptor 4A15-like [K04257]
  131822530: olfactory receptor 2L3-like [K04257]
  131822533: olfactory receptor 2L8-like [K04257]
  131822534: LOW QUALITY PROTEIN: olfactory receptor 2M5-like [K04257]
  131822535: olfactory receptor 4A47-like [K04257]
  131822538: olfactory receptor 14A16-like [K04257]
  131822539: olfactory receptor 14K1-like [K04257]
  131822540: LOW QUALITY PROTEIN: olfactory receptor 14A16-like [K04257]
  131822545: olfactory receptor 4A15-like [K04257]
  131822548: olfactory receptor 4A47-like [K04257]
  131822550: olfactory receptor 4C11-like [K04257]
  131822552: olfactory receptor 4C15 [K04257]
  131822553: olfactory receptor 4C11-like [K04257]
  131822554: olfactory receptor 4C11-like [K04257]
  131822556: olfactory receptor 4C16-like [K04257]
  131822557: olfactory receptor 4P4-like [K04257]
  131822558: olfactory receptor 4C11-like [K04257]
  131822559: olfactory receptor 4C16-like [K04257]
  131822560: olfactory receptor 4P4-like [K04257]
  131822561: olfactory receptor 4C16-like [K04257]
  131822562: olfactory receptor 4P4-like [K04257]
  131822563: olfactory receptor 4C11-like [K04257]
  131822564: olfactory receptor 4C6-like [K04257]
  131822565: olfactory receptor 4C16-like [K04257]
  131822567: olfactory receptor 4P4-like [K04257]
  131822569: olfactory receptor 4C11-like [K04257]
  131822570: olfactory receptor 4C46-like [K04257]
  131822571: olfactory receptor 4C11-like [K04257]
  131822572: olfactory receptor 4C11-like [K04257]
  131822573: olfactory receptor 4C11 [K04257]
  131822574: olfactory receptor 4C11-like [K04257]
  131822575: olfactory receptor 4C11-like [K04257]
  131822578: olfactory receptor 4C11-like [K04257]
  131822579: olfactory receptor 4C11-like isoform X1 [K04257]
  131822580: olfactory receptor 4C11-like [K04257]
  131822581: olfactory receptor 4C46-like [K04257]
  131822582: olfactory receptor 4P4-like [K04257]
  131822583: olfactory receptor 4C46-like [K04257]
  131822584: olfactory receptor 4P4-like [K04257]
  131822585: olfactory receptor 4P4-like [K04257]
  131822588: olfactory receptor 4P4-like [K04257]
  131822590: olfactory receptor 4C46-like [K04257]
  131822591: olfactory receptor 4C46-like [K04257]
  131822592: olfactory receptor 4P4-like [K04257]
  131822593: olfactory receptor 4C46-like [K04257]
  131822594: olfactory receptor 4C46-like [K04257]
  131822595: olfactory receptor 4C46-like [K04257]
  131822596: olfactory receptor 4P4-like [K04257]
  131822597: olfactory receptor 4C46-like [K04257]
  131822598: olfactory receptor 4P4-like [K04257]
  131822599: olfactory receptor 4P4-like [K04257]
  131822601: olfactory receptor 4P4-like [K04257]
  131822602: olfactory receptor 4P4-like [K04257]
  131822603: olfactory receptor 5D13-like isoform X1 [K04257]
  131822604: olfactory receptor 1165-like [K04257]
  131822606: olfactory receptor 5D18 [K04257]
  131822607: olfactory receptor 5L1-like [K04257]
  131822608: olfactory receptor 5I1-like [K04257]
  131822611: olfactory receptor 5W2-like [K04257]
  131822612: olfactory receptor-like protein OLF2 [K04257]
  131822613: olfactory receptor 5W2-like [K04257]
  131822614: olfactory receptor-like protein OLF1 [K04257]
  131822615: olfactory receptor 10AG1-like [K04257]
  131822616: LOW QUALITY PROTEIN: olfactory receptor 10AG1-like [K04257]
  131822617: LOW QUALITY PROTEIN: olfactory receptor 10AG1-like [K04257]
  131822618: olfactory receptor 10AG1-like [K04257]
  131822619: olfactory receptor 10AG1-like [K04257]
  131822620: olfactory receptor 1052-like [K04257]
  131822622: olfactory receptor 1052-like [K04257]
  131822624: LOW QUALITY PROTEIN: olfactory receptor 5T2-like [K04257]
  131822625: LOW QUALITY PROTEIN: olfactory receptor 5T1-like [K04257]
  131822626: olfactory receptor 5T1-like [K04257]
  131822627: olfactory receptor 8J2-like [K04257]
  131822629: olfactory receptor 8J2-like [K04257]
  131822630: olfactory receptor 8K3-like [K04257]
  131822631: olfactory receptor 8J2-like [K04257]
  131822632: olfactory receptor 8K3-like [K04257]
  131822633: olfactory receptor 8J2 [K04257]
  131822634: olfactory receptor 8K3-like [K04257]
  131822635: olfactory receptor 8K3-like [K04257]
  131822636: olfactory receptor 8K3-like [K04257]
  131822637: olfactory receptor 8K3-like [K04257]
  131822638: olfactory receptor 8K3-like [K04257]
  131822639: olfactory receptor 8K5 [K04257]
  131822640: olfactory receptor 8K1 [K04257]
  131822641: olfactory receptor 8J3-like [K04257]
  131822642: olfactory receptor 5AL1-like [K04257]
  131822643: olfactory receptor 5AL1-like [K04257]
  131822644: olfactory receptor 8U3 [K04257]
  131822645: olfactory receptor 8U3-like [K04257]
  131822646: olfactory receptor 5M9 [K04257]
  131822647: olfactory receptor 5M3 [K04257]
  131822649: LOW QUALITY PROTEIN: olfactory receptor 5M8-like [K04257]
  131822650: olfactory receptor 5M3-like [K04257]
  131822651: olfactory receptor 5M8-like [K04257]
  131822652: olfactory receptor 5M5 [K04257]
  131822653: olfactory receptor 5M5-like [K04257]
  131822654: olfactory receptor 5M5-like [K04257]
  131822656: olfactory receptor 5M1 [K04257]
  131822657: olfactory receptor 5M1-like [K04257]
  131822658: olfactory receptor 5AP2 [K04257]
  131822659: olfactory receptor 5AR1 [K04257]
  131822660: olfactory receptor 9G1-like [K04257]
  131822661: olfactory receptor 9G19-like [K04257]
  131822662: olfactory receptor 9G19-like [K04257]
  131822663: olfactory receptor 9G1-like [K04257]
  131822664: olfactory receptor 9G19-like [K04257]
  131822665: olfactory receptor 9G4 [K04257]
  131822666: olfactory receptor 5G9-like [K04257]
  131822667: olfactory receptor 5G9 [K04257]
  131822668: LOW QUALITY PROTEIN: olfactory receptor 5G25-like [K04257]
  131822670: olfactory receptor 5G3-like [K04257]
  131822671: LOW QUALITY PROTEIN: olfactory receptor 5G3-like [K04257]
  131822674: putative olfactory receptor 5AK3 [K04257]
  131822675: olfactory receptor 1052-like [K04257]
  131822676: olfactory receptor 6Q1 [K04257]
  131822677: olfactory receptor 9I1-like [K04257]
  131822678: olfactory receptor 9Q1-like [K04257]
  131822679: olfactory receptor 9Q2-like [K04257]
  131822680: olfactory receptor 10W1-like [K04257]
  131822681: olfactory receptor 10W1-like [K04257]
  131822682: LOW QUALITY PROTEIN: olfactory receptor 5B12-like [K04257]
  131822683: olfactory receptor 5B2-like [K04257]
  131822685: olfactory receptor 5B17-like [K04257]
  131822686: olfactory receptor 5B3-like [K04257]
  131822687: olfactory receptor 5B3-like [K04257]
  131822688: LOW QUALITY PROTEIN: olfactory receptor 5B2-like [K04257]
  131822689: olfactory receptor 5B3-like [K04257]
  131822690: olfactory receptor 5B3-like [K04257]
  131822693: olfactory receptor 5B12-like [K04257]
  131822694: olfactory receptor 5B12-like [K04257]
  131822696: olfactory receptor 5B21 [K04257]
  131822697: olfactory receptor 5AN6-like [K04257]
  131822698: olfactory receptor 5AN6-like [K04257]
  131822699: olfactory receptor 5AN1-like [K04257]
  131822700: olfactory receptor 5AN1-like [K04257]
  131822701: olfactory receptor 5AN1-like [K04257]
  131822702: olfactory receptor 5AN1 [K04257]
  131822703: olfactory receptor 5AN1-like [K04257]
  131822704: olfactory receptor 5AN1-like [K04257]
  131822706: olfactory receptor 10V1 [K04257]
  131823083: olfactory receptor 7G2-like [K04257]
  131823084: olfactory receptor 7G1-like [K04257]
  131823087: olfactory receptor 7G3-like [K04257]
  131823088: olfactory receptor 7E178-like [K04257]
  131823090: olfactory receptor 7D4-like [K04257]
  131823093: olfactory receptor 7E178-like [K04257]
  131823094: olfactory receptor 7E178-like [K04257]
  131823095: olfactory receptor 7E178-like [K04257]
  131823096: putative gustatory receptor clone PTE01 [K04257]
  131823102: olfactory receptor 7C1-like [K04257]
  131823104: olfactory receptor 7A10-like [K04257]
  131823105: olfactory receptor 7A10-like [K04257]
  131823106: putative olfactory receptor 7A2 [K04257]
  131823107: olfactory receptor-like protein OLF4 [K04257]
  131823108: olfactory receptor-like protein OLF4 [K04257]
  131823109: olfactory receptor 7A10-like [K04257]
  131823110: olfactory receptor-like protein OLF4 [K04257]
  131823112: olfactory receptor-like protein OLF4 [K04257]
  131823113: olfactory receptor-like protein OLF4 [K04257]
  131823115: olfactory receptor-like protein OLF4 [K04257]
  131823117: olfactory receptor-like protein OLF4 [K04257]
  131823119: olfactory receptor-like protein OLF4 [K04257]
  131823120: olfactory receptor-like protein OLF4 [K04257]
  131823122: olfactory receptor-like protein OLF4 [K04257]
  131823123: olfactory receptor-like protein OLF4 [K04257]
  131823124: olfactory receptor-like protein OLF4 [K04257]
  131823125: olfactory receptor 7A17-like [K04257]
  131823126: olfactory receptor-like protein OLF4 [K04257]
  131823128: olfactory receptor 10T2-like [K04257]
  131823135: olfactory receptor 2Z1-like [K04257]
  131823402: olfactory receptor 2Z1 [K04257]
  131823462: putative gustatory receptor clone PTE01 [K04257]
  131823464: olfactory receptor 1M1 [K04257]
  131823465: olfactory receptor 1M1-like [K04257]
  131823466: olfactory receptor 7D2 [K04257]
  131823467: olfactory receptor 7G3-like [K04257]
  131823468: olfactory receptor 7G1-like [K04257]
  131823470: olfactory receptor 7D4-like [K04257]
  131823471: olfactory receptor 7D4-like [K04257]
  131823473: olfactory receptor 7E178-like [K04257]
  131823474: olfactory receptor 7E178-like [K04257]
  131823475: olfactory receptor 7G1-like [K04257]
  131823477: olfactory receptor 7G2-like [K04257]
  131823478: olfactory receptor 7G2-like [K04257]
  131823479: olfactory receptor 7G2-like [K04257]
  131823481: olfactory receptor 7G3-like [K04257]
  131823482: olfactory receptor 7D4-like [K04257]
  131823483: olfactory receptor 7D4-like [K04257]
  131823484: olfactory receptor 7E178-like [K04257]
  131823485: LOW QUALITY PROTEIN: olfactory receptor 7E178-like [K04257]
  131823661: olfactory receptor-like protein OLF4 [K04257]
  131823662: olfactory receptor 7A5-like [K04257]
  131823663: olfactory receptor 7A17-like [K04257]
  131823664: olfactory receptor-like protein OLF4 [K04257]
  131823665: olfactory receptor 7A17-like [K04257]
  131823666: olfactory receptor 7A17-like [K04257]
  131823668: olfactory receptor 7C2 [K04257]
  131823688: olfactory receptor 10H2-like isoform X1 [K04257]
  131823689: olfactory receptor 1361-like [K04257]
  131825639: olfactory receptor 5K1 [K04257]
  131825640: olfactory receptor Olfr180-like [K04257]
  131825641: olfactory receptor 5H2-like [K04257]
  131825643: olfactory receptor 5K1-like [K04257]
  131825649: olfactory receptor 5AC1-like [K04257]
  131825721: olfactory receptor-like protein OLF4 [K04257]
  131825722: olfactory receptor 7A10-like [K04257]
  131825723: olfactory receptor-like protein OLF4 isoform X1 [K04257]
  131825725: olfactory receptor-like protein OLF4 [K04257]
  131825726: olfactory receptor-like protein OLF4 [K04257]
  131825727: olfactory receptor-like protein OLF4 [K04257]
  131825728: olfactory receptor-like protein OLF4 [K04257]
  131825729: olfactory receptor 7C1-like [K04257]
  131825730: olfactory receptor-like protein OLF4 [K04257]
  131825731: olfactory receptor 7C1-like [K04257]
  131825733: olfactory receptor 7A17-like [K04257]
  131825734: olfactory receptor 7A17-like [K04257]
  131825736: olfactory receptor 7A17-like [K04257]
  131825738: olfactory receptor-like protein OLF4 [K04257]
  131825739: olfactory receptor-like protein OLF4 [K04257]
  131825740: olfactory receptor-like protein OLF4 [K04257]
  131825741: olfactory receptor 7C1-like [K04257]
  131825744: olfactory receptor 1I1 [K04257]
  131825745: olfactory receptor 1361-like [K04257]
  131825746: olfactory receptor 10H1-like [K04257]
  131825747: olfactory receptor 10H1 [K04257]
  131825748: olfactory receptor 10H3-like [K04257]
  131825749: olfactory receptor 10H4-like [K04257]
  131825750: olfactory receptor 10H4-like [K04257]
  131825751: olfactory receptor 10H3-like [K04257]
  131825752: olfactory receptor 10H2-like [K04257]
  131825753: olfactory receptor 10H2-like [K04257]
  131825754: olfactory receptor 10H2-like [K04257]
  131825755: olfactory receptor 1361-like [K04257]
  131825929: olfactory receptor 5K1-like [K04257]
  131825930: olfactory receptor 5K3-like [K04257]
  131825932: olfactory receptor 5K1-like [K04257]
  131825933: olfactory receptor 5K1-like [K04257]
  131825934: olfactory receptor 5H2-like [K04257]
  131825935: olfactory receptor 5K3-like [K04257]
  131825936: olfactory receptor 5K3-like [K04257]
  131825937: olfactory receptor 5H2-like [K04257]
  131825938: olfactory receptor 5H2-like [K04257]
  131825939: olfactory receptor 5H2-like [K04257]
  131825940: olfactory receptor 5H2-like [K04257]
  131825941: olfactory receptor 5AC1-like [K04257]
  131825943: olfactory receptor 5AC1-like [K04257]
  131825944: olfactory receptor 5AC1-like [K04257]
  131828154: olfactory receptor 9S13-like [K04257]
  131828155: olfactory receptor 6B2-like [K04257]
  131828156: olfactory receptor 6B2 [K04257]
  131829437: LOW QUALITY PROTEIN: olfactory receptor 6T1 [K04257]
  131829562: olfactory receptor 10G9-like [K04257]
  131829621: olfactory receptor 10D3-like [K04257]
  131829683: putative olfactory receptor 10D4 [K04257]
  131829744: putative olfactory receptor 10D4 [K04257]
  131829800: olfactory receptor 8G1-like [K04257]
  131829854: putative olfactory receptor 8G3 [K04257]
  131829896: olfactory receptor 2A1\/2A42 [K04257]
  131829897: olfactory receptor 2A1\/2A42-like [K04257]
  131829898: olfactory receptor 2A7-like [K04257]
  131829907: putative olfactory receptor 8G3 [K04257]
  131829959: olfactory receptor 10D1B-like [K04257]
  131830006: olfactory receptor 8D1-like [K04257]
  131830038: olfactory receptor 13G1-like [K04257]
  131830098: olfactory receptor 6C75-like [K04257]
  131830220: olfactory receptor 9A4 [K04257]
  131830222: olfactory receptor 9A4-like [K04257]
  131830223: olfactory receptor 6V1 [K04257]
  131830229: olfactory receptor 10AC1 [K04257]
  131830230: olfactory receptor 2A25-like [K04257]
  131830244: olfactory receptor 13A1-like [K04257]
  131830245: olfactory receptor 287-like [K04257]
  131830246: olfactory receptor 226-like [K04257]
  131830292: olfactory receptor 6C74-like [K04257]
  131830293: olfactory receptor 6C75-like [K04257]
  131830294: olfactory receptor 6C74-like [K04257]
  131830296: olfactory receptor 6C74-like [K04257]
  131830297: olfactory receptor 6E1-like [K04257]
  131830298: olfactory receptor 6C74-like [K04257]
  131830299: LOW QUALITY PROTEIN: olfactory receptor 6E1-like [K04257]
  131830300: olfactory receptor 6E1-like [K04257]
  131830301: olfactory receptor 6E1-like [K04257]
  131830302: olfactory receptor 13A1-like [K04257]
  131830304: olfactory receptor 6C2-like [K04257]
  131830305: olfactory receptor 13A1-like [K04257]
  131830306: olfactory receptor 6C2-like [K04257]
  131830307: olfactory receptor 6C74-like [K04257]
  131830308: olfactory receptor 13A1-like [K04257]
  131830414: olfactory receptor 8B3-like [K04257]
  131830450: olfactory receptor 9A1-like [K04257]
  131830451: olfactory receptor 9A1-like [K04257]
  131830452: olfactory receptor 9A4-like [K04257]
  131830460: olfactory receptor 9A4-like [K04257]
  131830465: olfactory receptor 2F1-like [K04257]
  131830467: olfactory receptor-like protein OLF3 [K04257]
  131830468: olfactory receptor-like protein OLF3 [K04257]
  131830469: olfactory receptor-like protein OLF3 [K04257]
  131830470: olfactory receptor-like protein OLF3 [K04257]
  131830471: olfactory receptor 2F1-like [K04257]
  131830472: olfactory receptor-like protein OLF3 [K04257]
  131830473: olfactory receptor 6B1 [K04257]
  131830474: olfactory receptor 2A5 [K04257]
  131830475: olfactory receptor 2A12 [K04257]
  131830476: olfactory receptor 2A14-like [K04257]
  131830477: olfactory receptor 2A5-like [K04257]
  131830478: olfactory receptor 2A2-like [K04257]
  131830557: olfactory receptor 8B3 [K04257]
  131830606: LOW QUALITY PROTEIN: olfactory receptor 8B4 [K04257]
  131830669: olfactory receptor 8B12-like [K04257]
  131831200: LOW QUALITY PROTEIN: olfactory receptor 2Y1B [K04257]
  131831205: olfactory receptor 2V1 [K04257]
  131831212: olfactory receptor 2V1-like [K04257]
  131831215: olfactory receptor 2Z1-like [K04257]
  131831216: olfactory receptor 2T27-like [K04257]
  131831217: LOW QUALITY PROTEIN: olfactory receptor 2H1-like [K04257]
  131831218: olfactory receptor 2G6 [K04257]
  131831219: LOW QUALITY PROTEIN: olfactory receptor 2T2-like [K04257]
  131831220: olfactory receptor 2T6-like [K04257]
  131831221: LOW QUALITY PROTEIN: olfactory receptor 2T1-like [K04257]
  131831222: olfactory receptor 2M3-like [K04257]
  131831228: olfactory receptor 11L1-like [K04257]
  131831231: olfactory receptor 5V1-like [K04257]
  131831235: LOW QUALITY PROTEIN: olfactory receptor 2C3 [K04257]
  131831236: putative olfactory receptor 2W6 [K04257]
  131831240: olfactory receptor 2B11 [K04257]
  131831245: olfactory receptor 2C1-like [K04257]
  131831247: LOW QUALITY PROTEIN: putative olfactory receptor 2W6 [K04257]
  131831251: olfactory receptor 2G2-like [K04257]
  131831252: olfactory receptor 2G3 [K04257]
  131831253: LOW QUALITY PROTEIN: olfactory receptor 14A16-like [K04257]
  131831256: LOW QUALITY PROTEIN: olfactory receptor 2T33-like [K04257]
  131831262: LOW QUALITY PROTEIN: olfactory receptor 2M5-like [K04257]
  131831263: olfactory receptor 2L3-like [K04257]
  131831265: LOW QUALITY PROTEIN: olfactory receptor 14A16-like [K04257]
  131831272: olfactory receptor 2T27-like [K04257]
  131831273: olfactory receptor 2L2-like [K04257]
  131831274: olfactory receptor 2M5-like [K04257]
  131831277: olfactory receptor 6M1-like [K04257]
  131831278: olfactory receptor 6S1-like [K04257]
  131831279: olfactory receptor 11L1 [K04257]
  131831280: olfactory receptor 2W3-like [K04257]
  131831281: olfactory receptor 2AK2-like [K04257]
  131831282: olfactory receptor 2T33-like [K04257]
  131831289: olfactory receptor 6F1 [K04257]
  131831290: LOW QUALITY PROTEIN: olfactory receptor 14A2-like [K04257]
  131831438: olfactory receptor 1361-like [K04257]
  131831441: olfactory receptor 2V2 [K04257]
  131831442: olfactory receptor 2V1-like [K04257]
  131831445: olfactory receptor 2T27 [K04257]
  131831446: olfactory receptor 2T4-like [K04257]
  131831447: olfactory receptor 2T4-like [K04257]
  131831452: olfactory receptor 2T27-like [K04257]
  131831454: olfactory receptor 2T8-like [K04257]
  131831461: olfactory receptor 2G2-like [K04257]
  131831463: putative olfactory receptor 2W6 [K04257]
  131831466: olfactory receptor 2L8-like [K04257]
  131831471: olfactory receptor 13G1-like [K04257]
  131831473: olfactory receptor 2L8-like [K04257]
  131831474: olfactory receptor 2T27-like [K04257]
  131831475: olfactory receptor 2AJ1-like [K04257]
  131831478: olfactory receptor 13G1 [K04257]
  131832638: olfactory receptor 1E1-like [K04257]
  131832695: LOW QUALITY PROTEIN: olfactory receptor 2H2-like [K04257]
  131832709: olfactory receptor 2W3 [K04257]
  131832710: olfactory receptor 2T33-like [K04257]
  131832711: olfactory receptor 2AK2-like [K04257]
  131832973: putative olfactory receptor 2B8 [K04257]
  131832975: olfactory receptor 2B6 [K04257]
  131832976: olfactory receptor 2B2 [K04257]
  131832978: putative olfactory receptor 2W6 [K04257]
  131832979: putative olfactory receptor 2B8 [K04257]
  131832980: putative olfactory receptor 2B8 [K04257]
  131832981: putative olfactory receptor 2B8 [K04257]
  131832982: putative olfactory receptor 2B8 [K04257]
  131832983: putative olfactory receptor 2B8 [K04257]
  131832984: putative olfactory receptor 2B8 [K04257]
  131832987: putative olfactory receptor 2W6 [K04257]
  131833040: putative olfactory receptor 1F12P [K04257]
  131833041: olfactory receptor 2W3-like [K04257]
  131833297: olfactory receptor 2W1-like [K04257]
  131833298: olfactory receptor 2W1-like [K04257]
  131833299: olfactory receptor 2W1-like [K04257]
  131833300: olfactory receptor 2W1-like [K04257]
  131833302: olfactory receptor 2W1-like [K04257]
  131833304: LOW QUALITY PROTEIN: olfactory receptor 2W1-like [K04257]
  131833305: olfactory receptor 2J3-like [K04257]
  131833307: olfactory receptor 2B11-like [K04257]
  131833308: putative olfactory receptor 2B3 [K04257]
  131833309: olfactory receptor 2B11-like [K04257]
  131833312: olfactory receptor 10C1-like [K04257]
  131833367: olfactory receptor 52K1-like [K04257]
  131833470: olfactory receptor 52B4-like [K04257]
  131833585: olfactory receptor 52B4-like [K04257]
  131833636: LOW QUALITY PROTEIN: olfactory receptor 52B4-like [K04257]
  131833690: olfactory receptor 52B4-like [K04257]
  131833737: olfactory receptor 51G2-like [K04257]
  131833790: olfactory receptor 52K1-like [K04257]
  131833834: olfactory receptor 51I2-like [K04257]
  131833890: olfactory receptor 51F2-like [K04257]
  131833949: LOW QUALITY PROTEIN: olfactory receptor 51F2-like [K04257]
  131834003: olfactory receptor 51F1-like [K04257]
  131834058: olfactory receptor 51F1-like [K04257]
  131834120: olfactory receptor 51G1 [K04257]
  131834168: olfactory receptor 51A7 [K04257]
  131834207: LOW QUALITY PROTEIN: olfactory receptor 51G1-like [K04257]
  131834258: olfactory receptor 51A4 [K04257]
  131834309: LOW QUALITY PROTEIN: olfactory receptor 51A7-like [K04257]
  131834640: olfactory receptor 52E2-like [K04257]
  131834736: olfactory receptor 52D1-like [K04257]
  131834748: putative olfactory receptor 2B8 [K04257]
  131834752: olfactory receptor 2W1-like [K04257]
  131834753: LOW QUALITY PROTEIN: olfactory receptor 2J3-like [K04257]
  131834755: olfactory receptor 2B11-like [K04257]
  131834756: olfactory receptor 2H2-like [K04257]
  131834757: olfactory receptor 2B11-like [K04257]
  131835049: olfactory receptor 52A1-like [K04257]
  131835188: olfactory receptor 51G1-like [K04257]
  131835237: olfactory receptor 4E1 [K04257]
  131835238: olfactory receptor 4E2 [K04257]
  131835239: olfactory receptor 10G2 [K04257]
  131835240: LOW QUALITY PROTEIN: olfactory receptor 5AU1 [K04257]
  131835244: olfactory receptor 6S1 [K04257]
  131835250: olfactory receptor 4S2-like [K04257]
  131835251: LOW QUALITY PROTEIN: olfactory receptor 4Q3-like [K04257]
  131835253: olfactory receptor 4M1 [K04257]
  131835255: olfactory receptor 4N4C [K04257]
  131835256: olfactory receptor 4N2 [K04257]
  131835257: olfactory receptor 4K3 isoform X1 [K04257]
  131835258: olfactory receptor 4K2 [K04257]
  131835259: olfactory receptor 4K15-like [K04257]
  131835260: olfactory receptor 4K5 [K04257]
  131835261: olfactory receptor 4K1 [K04257]
  131835262: olfactory receptor 4K15 [K04257]
  131835264: olfactory receptor 4L1-like [K04257]
  131835266: olfactory receptor 4K14-like isoform X1 [K04257]
  131835267: olfactory receptor 4Q2 [K04257]
  131835268: olfactory receptor 4K13-like [K04257]
  131835269: olfactory receptor 4L1-like [K04257]
  131835270: olfactory receptor 4N5 [K04257]
  131835271: olfactory receptor 4L1-like [K04257]
  131835272: olfactory receptor 4F6-like [K04257]
  131835273: olfactory receptor 4F6-like [K04257]
  131835274: olfactory receptor 4F21-like [K04257]
  131835275: olfactory receptor 4F21-like [K04257]
  131835279: olfactory receptor 4F6-like [K04257]
  131835280: olfactory receptor 4F17-like [K04257]
  131835282: olfactory receptor 4F3\/4F16\/4F29 [K04257]
  131835284: olfactory receptor 4F15-like isoform X1 [K04257]
  131835287: olfactory receptor 4F4-like [K04257]
  131835289: olfactory receptor 4F4 [K04257]
  131835290: olfactory receptor 4F3\/4F16\/4F29-like [K04257]
  131835291: olfactory receptor 4F3\/4F16\/4F29-like [K04257]
  131835292: olfactory receptor 4F3\/4F16\/4F29-like [K04257]
  131835293: olfactory receptor 4F3\/4F16\/4F29-like [K04257]
  131835294: olfactory receptor 4F3\/4F16\/4F29-like [K04257]
  131835295: olfactory receptor 52Z1P-like [K04257]
  131835297: olfactory receptor 4F15 [K04257]
  131835298: olfactory receptor 4F6 isoform X1 [K04257]
  131835299: olfactory receptor 4F15-like [K04257]
  131835300: olfactory receptor 4F3\/4F16\/4F29-like [K04257]
  131835301: olfactory receptor 4F3\/4F16\/4F29-like [K04257]
  131835309: LOW QUALITY PROTEIN: olfactory receptor 4K3-like [K04257]
  131835323: olfactory receptor 6E1 [K04257]
  131835395: olfactory receptor 51V1-like [K04257]
  131835482: LOW QUALITY PROTEIN: olfactory receptor 51G2-like [K04257]
  131835675: LOW QUALITY PROTEIN: olfactory receptor 51A4-like [K04257]
  131835728: olfactory receptor 51V1-like [K04257]
  131835816: olfactory receptor 52P1-like [K04257]
  131836023: olfactory receptor 52A5-like [K04257]
  131836042: olfactory receptor 11H4-like isoform X1 [K04257]
  131836044: olfactory receptor 11H6-like [K04257]
  131836045: olfactory receptor 11H6-like isoform X1 [K04257]
  131836046: olfactory receptor 11H6-like [K04257]
  131836047: olfactory receptor 11G2-like [K04257]
  131836048: LOW QUALITY PROTEIN: olfactory receptor 11G2-like [K04257]
  131836051: olfactory receptor 11G2-like [K04257]
  131836090: olfactory receptor 52A5-like [K04257]
  131836151: LOW QUALITY PROTEIN: olfactory receptor 51I2-like [K04257]
  131836203: LOW QUALITY PROTEIN: olfactory receptor 51V1 [K04257]
  131836320: LOW QUALITY PROTEIN: olfactory receptor 51L1-like [K04257]
  131836385: olfactory receptor 52D1 [K04257]
  131836433: olfactory receptor 52D1-like [K04257]
  131836490: olfactory receptor 52H1-like [K04257]
  131836548: LOW QUALITY PROTEIN: olfactory receptor 52B6 [K04257]
  131836677: olfactory receptor 52E4-like [K04257]
  131836729: olfactory receptor 52N4-like [K04257]
  131836782: olfactory receptor 56B1-like [K04257]
  131836870: LOW QUALITY PROTEIN: olfactory receptor 56B1-like [K04257]
  131837009: olfactory receptor 56A3-like [K04257]
  131837058: olfactory receptor 56A3-like [K04257]
  131837113: olfactory receptor 10G2-like [K04257]
  131837114: olfactory receptor 10G3 [K04257]
  131837118: olfactory receptor 11H6 [K04257]
  131837119: olfactory receptor 11G2-like [K04257]
  131837120: olfactory receptor 11G2-like [K04257]
  131837121: olfactory receptor 11G2-like [K04257]
  131837122: olfactory receptor 11H6-like [K04257]
  131837123: LOW QUALITY PROTEIN: olfactory receptor 11H12-like [K04257]
  131837124: olfactory receptor 11H12-like [K04257]
  131837125: olfactory receptor 4S2-like [K04257]
  131837126: olfactory receptor 4K2-like [K04257]
  131837127: olfactory receptor 4K15-like [K04257]
  131837128: LOW QUALITY PROTEIN: olfactory receptor 4K3-like [K04257]
  131837129: olfactory receptor 11H6-like [K04257]
  131837131: olfactory receptor 4K13 [K04257]
  131837133: olfactory receptor 4K13-like [K04257]
  131837137: olfactory receptor 11H6-like [K04257]
  131837138: olfactory receptor 4K14 [K04257]
  131837140: olfactory receptor 56A3 [K04257]
  131837142: olfactory receptor 4K13-like [K04257]
  131837143: olfactory receptor 4K3-like [K04257]
  131837144: olfactory receptor 4K3-like [K04257]
  131837145: olfactory receptor 4F4-like [K04257]
  131837146: olfactory receptor 4F6-like [K04257]
  131837148: olfactory receptor 4F6-like [K04257]
  131837150: olfactory receptor 4F6-like [K04257]
  131837151: LOW QUALITY PROTEIN: olfactory receptor 4F15-like [K04257]
  131837156: olfactory receptor 4F6-like [K04257]
  131837159: olfactory receptor 4F6-like [K04257]
  131837204: olfactory receptor 6E1-like [K04257]
  131837834: olfactory receptor 6C4-like [K04257]
  131837835: olfactory receptor 6C4-like [K04257]
  131837837: olfactory receptor 6C2-like [K04257]
  131837839: olfactory receptor 6C4 [K04257]
  131837840: LOW QUALITY PROTEIN: olfactory receptor 6C2-like [K04257]
  131837841: olfactory receptor 6C2-like [K04257]
  131837843: olfactory receptor 6C2-like [K04257]
  131837844: olfactory receptor 6C2-like [K04257]
  131837845: olfactory receptor 6C2-like [K04257]
  131837846: olfactory receptor 6C2-like [K04257]
  131837847: LOW QUALITY PROTEIN: olfactory receptor 6C70-like [K04257]
  131837848: olfactory receptor 6C75 [K04257]
  131837849: olfactory receptor 6C3-like [K04257]
  131837850: olfactory receptor 6C3 [K04257]
  131837851: olfactory receptor 6C3-like [K04257]
  131837852: olfactory receptor 6C1-like [K04257]
  131837853: olfactory receptor 6C1-like [K04257]
  131837857: LOW QUALITY PROTEIN: olfactory receptor 6C6-like [K04257]
  131837858: olfactory receptor 6C74-like [K04257]
  131837859: olfactory receptor 6C74-like [K04257]
  131837860: olfactory receptor 6C74 [K04257]
  131837861: olfactory receptor 2AP1-like [K04257]
  131837865: olfactory receptor 6C1-like [K04257]
  131837866: olfactory receptor 6C3-like [K04257]
  131837867: olfactory receptor 6C1 [K04257]
  131837868: olfactory receptor 6C6-like [K04257]
  131837870: olfactory receptor 6C74-like isoform X1 [K04257]
  131837872: olfactory receptor 6C74-like [K04257]
  131837874: olfactory receptor 6C6-like [K04257]
  131837876: olfactory receptor 6C6-like [K04257]
  131837877: olfactory receptor 6C6-like [K04257]
  131837878: olfactory receptor 6C1-like [K04257]
  131837879: olfactory receptor 6C3-like [K04257]
  131837880: olfactory receptor 6C1-like [K04257]
  131837884: LOW QUALITY PROTEIN: olfactory receptor 6C2-like [K04257]
  131837885: LOW QUALITY PROTEIN: olfactory receptor 6C2-like [K04257]
  131837886: olfactory receptor 6C6-like [K04257]
  131837887: olfactory receptor 6C6-like [K04257]
  131837888: olfactory receptor 6C74-like [K04257]
  131837890: olfactory receptor 6C76-like [K04257]
  131837891: olfactory receptor 2AP1-like [K04257]
  131837892: olfactory receptor 10A7 [K04257]
  131837893: olfactory receptor 9S13-like [K04257]
  131837894: olfactory receptor 9S13-like [K04257]
  131837896: olfactory receptor 6C75-like [K04257]
  131837899: olfactory receptor 9K2-like [K04257]
  131837905: olfactory receptor 9K2 [K04257]
  131837907: olfactory receptor 9K2-like [K04257]
  131837908: olfactory receptor 9K2-like [K04257]
  131837934: olfactory receptor 8S1-like [K04257]
  131837935: olfactory receptor 8S1-like [K04257]
  131837938: olfactory receptor 8S1-like [K04257]
  131837939: olfactory receptor 8S1-like [K04257]
  131837940: olfactory receptor 8S1-like [K04257]
  131837941: olfactory receptor 8S1-like [K04257]
  131837942: olfactory receptor 8S1-like [K04257]
  131837945: olfactory receptor 8S1-like [K04257]
  131837947: olfactory receptor 8S1-like [K04257]
  131838031: olfactory receptor 2AG1-like [K04257]
  131838094: olfactory receptor 2D2 [K04257]
  131838206: olfactory receptor 5P4 [K04257]
  131838522: LOW QUALITY PROTEIN: olfactory receptor 8S1-like [K04257]
  131838638: olfactory receptor 6C1-like [K04257]
  131838644: olfactory receptor 9K2-like [K04257]
  131838645: olfactory receptor 9K2-like [K04257]
  131839724: olfactory receptor 10P1 [K04257]
  131839726: olfactory receptor 2AP1-like [K04257]
  131839727: olfactory receptor 6C4-like [K04257]
  131839730: olfactory receptor 6C2 [K04257]
  131839731: olfactory receptor 6C76-like [K04257]
  131839733: olfactory receptor 6C1-like [K04257]
  131839748: olfactory receptor 6C2-like [K04257]
  131839753: olfactory receptor 10C1-like [K04257]
  131839754: olfactory receptor 9K2-like [K04257]
  131839765: olfactory receptor 11A1-like [K04257]
  OR5BS1 (131839766): olfactory receptor 8S1 [K04257]
  131839767: olfactory receptor 8S1-like [K04257]
  131839770: olfactory receptor 8S1-like [K04257]
  131839771: olfactory receptor 10AD1-like [K04257]
  131839772: olfactory receptor 10AD1-like [K04257]
  131839817: olfactory receptor 4C45-like [K04257]
  131839895: olfactory receptor 4C45-like [K04257]
  131840033: olfactory receptor 4C45-like [K04257]
  131840141: olfactory receptor 4C45-like [K04257]
  131840196: olfactory receptor 4C5-like [K04257]
  131840356: olfactory receptor 4C45-like [K04257]
  131840410: olfactory receptor 4C45-like [K04257]
  131840465: olfactory receptor 4C45-like [K04257]
  131840514: olfactory receptor 4C45-like [K04257]
  PRKACB (131808844): cAMP-dependent protein kinase catalytic subunit beta isoform X1 [K04345; EC 2.7.11.11]
  PRKACA (131823635): cAMP-dependent protein kinase catalytic subunit alpha isoform X1 [K04345; EC 2.7.11.11]
  ARRB2 (131815763): beta-arrestin-2 [K04439]
  ARRB1 (131840630): beta-arrestin-1 isoform X1 [K04439]
  CAMK2G (131828816): calcium/calmodulin-dependent protein kinase type II subunit gamma isoform X1 [K04515; EC 2.7.11.17]
  CAMK2D (131828862): calcium/calmodulin-dependent protein kinase type II subunit delta isoform X1 [K04515; EC 2.7.11.17]
  CAMK2B (131829200): calcium/calmodulin-dependent protein kinase type II subunit beta isoform X1 [K04515; EC 2.7.11.17]
  CAMK2A (131831765): calcium/calmodulin-dependent protein kinase type II subunit alpha isoform X1 [K04515; EC 2.7.11.17]
  GNB1 (131808851): guanine nucleotide-binding protein G(I)/G(S)/G(T) subunit beta-1 [K04536]
  GNG7 (131823267): guanine nucleotide-binding protein G(I)/G(S)/G(O) subunit gamma-7 [K04543]
  GNG13 (131820002): guanine nucleotide-binding protein G(I)/G(S)/G(O) subunit gamma-13 [K04547]
  GNAL (131810915): guanine nucleotide-binding protein G(olf) subunit alpha isoform X1 [K04633]
  CNGA2 (131821784): cyclic nucleotide gated channel alpha 2 [K04949]
  CNGA3 (131808574): cyclic nucleotide gated channel alpha 3 [K04950]
  CNGA4 (131821772): cyclic nucleotide gated channel alpha 4 [K04951]
  CNGB1 (131818556): cyclic nucleotide gated channel beta 1 [K04952]
  SLC8A2 (131818324): sodium/calcium exchanger 2 [K05849]
  SLC8A3 (131836744): sodium/calcium exchanger 3 isoform X1 [K05849]
  SLC8A1 (131840489): sodium/calcium exchanger 1 isoform X1 [K05849]
  PRKG1 (131828959): cGMP-dependent protein kinase 1 isoform X1 [K07376; EC 2.7.11.12]
  ADCY3 (131807291): adenylate cyclase type 3 isoform X1 [K08043; EC 4.6.1.1]
  GUCY2D (131815657): retinal guanylyl cyclase 1 [K12321; EC 4.6.1.2]
  131832805: guanylate cyclase D-like [K12321; EC 4.6.1.2]
  SLC24A4 (131836750): solute carrier family 24 (sodium/potassium/calcium exchanger), member 4 [K13752]
  PDE1A (131827015): dual specificity calcium/calmodulin-dependent 3',5'-cyclic nucleotide phosphodiesterase 1A isoform X1 [K13755; EC 3.1.4.17]
  PDE1C (131829591): dual specificity calcium/calmodulin-dependent 3',5'-cyclic nucleotide phosphodiesterase 1C isoform X1 [K13755; EC 3.1.4.17]
  PDE1B (131838653): dual specificity calcium/calmodulin-dependent 3',5'-cyclic nucleotide phosphodiesterase 1B isoform X1 [K13755; EC 3.1.4.17]
  RGS2 (131815343): regulator of G-protein signaling 2 [K18154]
  PDE2A (131807824): cGMP-dependent 3',5'-cyclic phosphodiesterase isoform X1 [K18283; EC 3.1.4.17]
  PRKG2 (131819346): cGMP-dependent protein kinase 2 isoform X1 [K19477; EC 2.7.11.12]
  ANO2 (131838427): anoctamin-2 [K19497]
  NCALD (131826531): neurocalcin-delta [K19695]

This pathway is Olfactory transduction - Mustela lutreola (European mink).
KEGG pathway mlk04740
